A KEGG organism pathway
Organism: Populus alba (white poplar) (Eukaryotes > Plants > Eudicots > Willow family)
Projected from a reference pathway through KEGG orthologs, so not all of it need apply to this organism.

Genes:
  118041499: ATPase ARSA2 [K01551; EC 7.3.2.7, 7.3.-.-]
  118042302: ATPase ARSA2-like [K01551; EC 7.3.2.7, 7.3.-.-]
  118052342: ATPase ARSA1-like [K01551; EC 7.3.2.7, 7.3.-.-]
  118060012: ATPase ARSA1 [K01551; EC 7.3.2.7, 7.3.-.-]
  118041129: protein translocase subunit SecA, chloroplastic isoform X1 [K03070; EC 7.4.2.8]
  118060564: protein translocase subunit SECA2, chloroplastic isoform X1 [K03070; EC 7.4.2.8]
  118048041: chloroplast processing peptidase-like isoform X1 [K03100; EC 3.4.21.89]
  118051659: chloroplast processing peptidase [K03100; EC 3.4.21.89]
  118059376: chloroplast processing peptidase-like [K03100; EC 3.4.21.89]
  118050413: signal recognition particle subunit SRP14 [K03104]
  118030710: signal recognition particle 54 kDa protein, chloroplastic [K03106; EC 3.6.5.4]
  118032885: signal recognition particle 54 kDa protein 2-like [K03106; EC 3.6.5.4]
  118037584: signal recognition particle 54 kDa protein 2 [K03106; EC 3.6.5.4]
  118062542: signal recognition particle 54 kDa protein, chloroplastic-like isoform X1 [K03106; EC 3.6.5.4]
  118030590: signal recognition particle subunit SRP72 [K03108]
  118041385: fused signal recognition particle receptor [K03110]
  118057889: sec-independent protein translocase protein TatC [K03118]
  118028050: inner membrane protein PPF-1, chloroplastic [K03217]
  118044883: protein transport protein Sec61 subunit gamma-1 [K07342]
  118063563: protein transport protein Sec61 subunit gamma-like [K07342]
  118034740: uncharacterized protein [K09481]
  118041361: protein transport protein Sec61 subunit beta [K09481]
  118042312: protein transport protein Sec61 subunit beta [K09481]
  118033134: luminal-binding protein 5-like [K09490; EC 5.6.1.10]
  118033923: luminal-binding protein 5-like [K09490; EC 5.6.1.10]
  118034439: luminal-binding protein 5 [K09490; EC 5.6.1.10]
  118060758: luminal-binding protein 4-like [K09490; EC 5.6.1.10]
  118037462: mitochondrial inner membrane protease subunit 2 [K09648; EC 3.4.21.-]
  118038273: uncharacterized protein [K10956]
  118038322: uncharacterized protein [K10956]
  118057929: preprotein translocase subunit SCY1, chloroplastic [K10956]
  118058212: preprotein translocase subunit SCY1, chloroplastic [K10956]
  118063530: uncharacterized protein [K10956]
  118052693: LOW QUALITY PROTEIN: uncharacterized protein [K12272]
  118032887: translocation protein SEC62 isoform X1 [K12275]
  118035139: uncharacterized protein [K12275]
  118044493: signal peptidase complex subunit 1-like [K12946; EC 3.4.-.-]
  118048785: signal peptidase complex subunit 1-like [K12946; EC 3.4.-.-]
  118058108: signal peptidase complex subunit 1 [K12946; EC 3.4.-.-]
  118030845: signal peptidase complex subunit 3B [K12948; EC 3.4.-.-]
  118040655: signal peptidase complex subunit 3B [K12948; EC 3.4.-.-]
  118051485: signal peptidase complex subunit 3B isoform X1 [K12948; EC 3.4.-.-]
  118034854: signal peptidase complex catalytic subunit SEC11A-like [K13280; EC 3.4.21.89]
  118038072: signal peptidase complex catalytic subunit SEC11A [K13280; EC 3.4.21.89]
  118059405: signal peptidase complex catalytic subunit SEC11A-like [K13280; EC 3.4.21.89]
  118029302: small glutamine-rich tetratricopeptide repeat-containing protein alpha [K16365]
  118029945: uncharacterized protein LOC118029945 [K22384]
  118052416: protein GET4 [K23387]
  118059936: protein GET4 [K23387]
  118034270: transmembrane protein 208-like [K27164]

Name of this pathway: Protein export - Populus alba (white poplar)
KEGG pathway palz03060
Class: Genetic Information Processing > Folding, sorting and degradation

The protein export is the active transport of proteins from the cytoplasm to the exterior of the cell, or to the periplasmic compartment in Gram-negative bacteria. The sec dependent pathway is the general protein export system that transports newly synthesized proteins into or across the cell membrane. The translocation channel is formed from a conserved trimeric membrane protein complex, called the Sec61/SecY complex. The twin-arginine translocation (Tat) pathway is another protein transport system that transports folded proteins in bacteria, archaea, and chloroplasts. Many Tat systems comprise three functionally different membrane proteins, TatA, TatB, and TatC, but TatA and TatE seem to have overlapping functions, with TatA having by far the more important role.
